Biotin metabolism in Bacteroides fragilis str 3397 T10
Subsystem of AGORA2 Bacteroides fragilis str 3397 T10, a genome-scale metabolic model of Bacteroides fragilis str 3397 T10, version 2.01. It holds 4 reactions and 11 genes.

reaction | equation | compartment | EC | gene rule | PMID
AOXSr: 8-amino-7-oxononanoate synthase | L-alanine + H+ + Pimeloyl-CoA <=> 8-Amino-7-oxononanoate + CO2 + CoA | cytosol | 2.3.1.47 | Bacteroides_fragilis_str_3397_T10.RAST.CDS.2152 or Bacteroides_fragilis_str_3397_T10.RAST.CDS.3749 | -
AMAOTr: adenosylmethionine-8-amino-7-oxononanoate transaminase | 8-Amino-7-oxononanoate + S-Adenosyl-L-methionine <=> S-Adenosyl-4-methylthio-2-oxobutanoate + 7,8-Diaminononanoate | cytosol | 2.6.1.62 | Bacteroides_fragilis_str_3397_T10.RAST.CDS.2807 | -
DBTS: dethiobiotin synthase | ATP + CO2 + 7,8-Diaminononanoate => ADP + Dethiobiotin + 3 H+ + phosphate | cytosol | 6.3.3.3 | Bacteroides_fragilis_str_3397_T10.RAST.CDS.1905 or Bacteroides_fragilis_str_3397_T10.RAST.CDS.3751 or Bacteroides_fragilis_str_3397_T10.RAST.CDS.1904 | -
BTNCLi: biotin-carboxyl-carrier-protein:carbon-dioxide ligase (ADP-forming) | Holocarboxylase (biotin covalent bound to Lys residue of apoC) + ATP + Bicarbonate => ADP + Carboxybiotin-carboxyl-carrier protein + H+ + phosphate | cytosol | - | unknown gene and (Bacteroides_fragilis_str_3397_T10.RAST.CDS.7003 or Bacteroides_fragilis_str_3397_T10.RAST.CDS.3209) and unknown gene and (Bacteroides_fragilis_str_3397_T10.RAST.CDS.7002 or Bacteroides_fragilis_str_3397_T10.RAST.CDS.326 or Bacteroides_fragilis_str_3397_T10.RAST.CDS.453) | -

Genes: Bacteroides_fragilis_str_3397_T10.RAST.CDS.2807, Bacteroides_fragilis_str_3397_T10.RAST.CDS.2152, Bacteroides_fragilis_str_3397_T10.RAST.CDS.3749, Bacteroides_fragilis_str_3397_T10.RAST.CDS.7003, Bacteroides_fragilis_str_3397_T10.RAST.CDS.3209, Bacteroides_fragilis_str_3397_T10.RAST.CDS.7002, Bacteroides_fragilis_str_3397_T10.RAST.CDS.326, Bacteroides_fragilis_str_3397_T10.RAST.CDS.453, Bacteroides_fragilis_str_3397_T10.RAST.CDS.1905, Bacteroides_fragilis_str_3397_T10.RAST.CDS.3751, Bacteroides_fragilis_str_3397_T10.RAST.CDS.1904